phytate degradation I

Organism: Beta vulgaris subsp. vulgaris
Source: SugarbeetCyc enzyme list, placed on PMN pathways by enzyme name (computationally predicted pathway/genome database)

Identifier: PWY-4702
Pathway class: Phytate Degradation
Evidence in the reference record: experimental
References: PMID 10879469, 12405789

Summary (from the reference record of this pathway):
General Information: Phytate (phytic acid) is the most abundant myo-inositol phosphate (hexakisphosphate) in plant cells. Phytate serves as a storage form of myo-inositol, phosphate and mineral nutrients for utilization during seed germination and seedling growth. It is deposited within single-membrane storage organelles referred to as protein bodies and is usually present as mixed complexes with minerals (K+, Mg2+, Ca2+, Fe2+, Zn2+) known as phytin [PMID 11590064, 8744268]. Up to 80% of the total seed phosphorus is stored in phytin [PMID 15700415]. Although phytate is found in large quantities in seeds, it is also present in other plant tissues and organs such as pollen, roots, tuber and turions (for review see [PMID 14568069]). The potential of phytate to form very stable complexes with mineral and proteins confers upon this molecule its notorious antinutritional properties. Humans and monogastric animals lack the hydrolytic phytases in their digestive tract. Therefore, the high concentrations of phytate in food grains and its ability to chelate mineral cations compromise mineral absorption. Undigested phytate in animal waste also contributes to eutrophication and environmental phosphorus pollution [PMID 11590064, 11906835]. The degradation of phytate is achieved by a group of enzymes called phytases which have been mostly studied in microorganisms and plants. Phytases belong to a special class of phosphomonoesterases and are capable of initiating the stepwise release of phosphate from phytate. Phytases are used to reduce the level of phosphate pollution in areas of intensive animal production. Addition of adequate amounts of microbial phytases in animal feed improves the utilization of phosphate from phytate, allowing for a reduction in inorganic phosphate supplementation in the diets for simple-stomached animals. As a result, the fecal phosphate excretion of these animals may be reduced by up to 50%. Finally, phytases can improve the nutritional value of plant-based foods (especially grains) by increasing the availability of the minerals chelated in phytin. This Pathway in Plants: The degradation of phytate into myo-inositol phosphate intermediates and, finally, myo-inositol, is performed by phytases which catalyze the removal of all the phosphate residues of the phytate molecule in a sequential order. Each myo-inositol intermediate is released from the enzyme and may become a substrate for further hydrolysis [PMID 12405789]. To date two main types of phytases have been described: 3-phytases (myo-inositol hexakisphosphate 3-phosphorylase, EC 3.1.3.8) and 4-phytases (myo-inositol hexakisphosphate 6-phosphorylase, EC 3.1.3.26), which lead to the production of Ins(1,2,4,5,6)P5 and Ins(1,2,3,5,6)P5, respectively, from phytate. The main phytate degradation route elucidated in legumes, cereals, Saccharomyces cerevisiae and Pseudomonas, then, goes from the conversion of either of these two compounds to Ins(1,2,5,6)P4, Ins(1,2,6)P3 and Ins(1,2)P2 [PMID 12405789]. A minor route proceeds through the dephosphorylation of Ins(1,2,3,5,6)P5 to Ins(1,2,3,6)P4. This minor branch results from lesser activities from the same enzymes involved in the catalysis of the reaction of the main branch, rather than that of the activity of a different set of enzymes [PMID 12405789, 10879469]. Note on Inositol Phosphates: Inositol phosphates containing the (1,2,3)-trisphosphate cluster are iron-binding antioxidants [PMID 9034232], and Ins(1,2,3,6)P4 has a structure that is moderately effective in opening calcium channels [PMID 9160166, 8141257]. In addition, Ins(1,2,6)P3 has anti-inflammatory and antisecretory properties.

Reaction steps:
1. phytate + H2O => D-myo-inositol (1,2,3,5,6) pentakisphosphate + phosphate (EC 3.1.3.26; RXN-7241)
   enzyme: myo-inositol-hexakisphosphate 4-phosphohydrolase, encoded by BV7_167740_PDHW
2. D-myo-inositol (1,2,3,5,6) pentakisphosphate + H2O => D-myo-inositol (1,2,3,6) tetrakisphosphate + phosphate (RXN-7247)
   no enzyme is linked to this step in the database
3. D-myo-inositol (1,2,3,6) tetrakisphosphate + H2O => D-myo-inositol (1,2,3) trisphosphate + phosphate (RXN-7248)
   no enzyme is linked to this step in the database
4. D-myo-inositol (1,2,3) trisphosphate + H2O => D-myo-inositol (1,2) bisphosphate + phosphate (EC 3.1.3.62; RXN-7250)
   no enzyme is linked to this step in the database
5. D-myo-inositol (1,2,3,6) tetrakisphosphate + H2O => D-myo-inositol (1,2,6) trisphosphate + phosphate (RXN-7249)
   no enzyme is linked to this step in the database
   follows step 2
6. phytate + H2O => D-myo-inositol (1,2,4,5,6)-pentakisphosphate + phosphate (EC 3.1.3.8; RXN0-1001)
   enzyme: 3-phytase, encoded by BV2_044760_HZGE
7. D-myo-inositol (1,2,4,5,6)-pentakisphosphate + H2O => D-myo-inositol (1,2,5,6) tetrakisphosphate + phosphate (RXN-7243)
   no enzyme is linked to this step in the database
8. D-myo-inositol (1,2,3,5,6) pentakisphosphate + H2O => D-myo-inositol (1,2,5,6) tetrakisphosphate + phosphate (RXN-7242)
   no enzyme is linked to this step in the database
   follows step 1
9. D-myo-inositol (1,2,5,6) tetrakisphosphate + H2O => D-myo-inositol (1,2,6) trisphosphate + phosphate (RXN-7244)
   no enzyme is linked to this step in the database
   follows step 7
10. D-myo-inositol (1,2,6) trisphosphate + H2O => D-myo-inositol (1,2) bisphosphate + phosphate (RXN-7245)
   no enzyme is linked to this step in the database
   follows step 5
11. D-myo-inositol (1,2) bisphosphate + H2O => 1D-myo-inositol 1-monophosphate + phosphate (EC 3.1.3; RXN-7251)
   no enzyme is linked to this step in the database
   follows step 4
12. H2O + 1D-myo-inositol 1-monophosphate => myo-inositol + phosphate (EC 3.1.3.25; RXN0-5408)
   no enzyme is linked to this step in the database
13. D-myo-inositol (1,2) bisphosphate + H2O => 1D-myo-inositol 2-monophosphate + phosphate (EC 3.1.3.62; RXN-7246)
   no enzyme is linked to this step in the database
   follows step 4, 10
14. 1D-myo-inositol 2-monophosphate + H2O => myo-inositol + phosphate (EC 3.1.3.25; RXN-7253)
   no enzyme is linked to this step in the database

Genes (2): BV7_167740_PDHW, BV2_044760_HZGE
